tRNA modification in Marichromatium purpuratum 984

Genome GCF_000224005.2 (Gammaproteobacteria); 38 of 67 orthologous groups present.

- DusA, tRNA-dihydrouridine synthase (COG0042; EC 1.3.1.91): MARPU_RS01075 (WP_005221818.1, 335 aa), MARPU_RS02380 (WP_005222506.1, 328 aa)
- MiaA, tRNA A37 N6-isopentenylltransferase MiaA (COG0324; EC 2.5.1.75): MARPU_RS07475 (WP_005223728.1, 322 aa)
- MiaB, tRNA A37 methylthiotransferase MiaB (COG0621; EC 2.8.4.3): MARPU_RS02360 (WP_005222502.1, 446 aa), MARPU_RS02560 (WP_005222582.1, 435 aa), MARPU_RS14730 (WP_005223980.1, 443 aa)
- TsaB, tRNA A37 threonylcarbamoyladenosine modification protein TsaB (COG1214): MARPU_RS02955 (WP_005222741.1, 225 aa)
- TsaC, tRNA A37 threonylcarbamoyladenosine synthetase subunit TsaC/SUA5/YrdC (COG0009; EC 2.7.7.87): MARPU_RS04190 (WP_005224425.1, 192 aa), MARPU_RS08920 (WP_005224194.1, 206 aa)
- TsaD, tRNA A37 threonylcarbamoyltransferase TsaD (COG0533; EC 2.3.1.234): MARPU_RS06130 (WP_005220878.1, 351 aa)
- TsaE, tRNA A37 threonylcarbamoyladenosine biosynthesis protein TsaE (COG0802): MARPU_RS07105 (WP_005223803.1, 152 aa)
- TcdA, tRNA A37 threonylcarbamoyladenosine dehydratase (COG1179): MARPU_RS11740 (WP_005223530.1, 245 aa)
- TrmB, tRNA G46 N7-methylase TrmB (COG0220; EC 2.1.1.33): MARPU_RS00120 (WP_005222203.1, 230 aa)
- TrmD, tRNA G37 N-methylase TrmD (COG0336; EC 2.1.1.228): MARPU_RS07225 (WP_005223778.1, 249 aa)
- MnmA, tRNA U34 2-thiouridine synthase MnmA/TrmU, contains the PP-loop ATPase domain (COG0482; EC 2.8.1.13): MARPU_RS11410 (WP_005223617.1, 371 aa)
- MnmE, tRNA U34 5-carboxymethylaminomethyl modifying GTPase MnmE/TrmE (COG0486): MARPU_RS16420 (WP_005222251.1, 445 aa)
- MnmG, tRNA U34 5-carboxymethylaminomethyl modifying enzyme MnmG/GidA (COG0445): MARPU_RS00630 (WP_005221996.1, 624 aa)
- PcnB, tRNA nucleotidyltransferase/poly(A) polymerase (COG0617; EC 2.7.7.72): MARPU_RS14810 (WP_005223965.1, 458 aa)
- QueA, S-adenosylmethionine:tRNA-ribosyltransferase-isomerase (queuine synthetase) (COG0809; EC 2.4.99.17): MARPU_RS13765 (WP_005221194.1, 352 aa)
- QueC, 7-cyano-7-deazaguanine synthase (queuosine biosynthesis) (COG0603; EC 6.3.4.20): MARPU_RS12545 (WP_005221664.1, 231 aa)
- QueD, 6-pyruvoyl-tetrahydropterin synthase (COG0720; EC 4.1.2.50): MARPU_RS08650 (WP_005224141.1, 204 aa), MARPU_RS11195 (WP_005223660.1, 164 aa), MARPU_RS12540 (WP_005221666.1, 365 aa)
- QueE, 7-carboxy-7-deazaguanine synthase NrdG/QueE (COG0602; EC:4.3.99.3): MARPU_RS12535 (WP_005221668.1, 213 aa)
- QueFC, NADPH-dependent 7-cyano-7-deazaguanine reductase QueF, C-terminal domain (COG0780; EC 1.7.1.13): MARPU_RS11885 (WP_005223479.1, 129 aa)
- QueG, Epoxyqueuosine reductase QueG (queuosine biosynthesis) (COG1600; EC 1.17.99.6): MARPU_RS07095 (WP_005223805.1, 360 aa)
- SpoU, tRNA G18 (ribose-2'-O)-methylase SpoU (COG0566; EC 2.1.1.34): MARPU_RS10445 (WP_005223380.1, 247 aa)
- TadA, tRNA(Arg) A34 adenosine deaminase TadA (COG0590; EC 3.5.4.33): MARPU_RS04410 (WP_005220227.1, 193 aa), MARPU_RS12945 (WP_005221519.1, 170 aa)
- RluF, tRNA(Tyr)-35 pseudouridylate synthase RluF (COG1187): MARPU_RS08895 (WP_005224189.1, 276 aa), MARPU_RS12150 (WP_005224779.1, 195 aa)
- Tgt, Queuine/archaeosine tRNA-ribosyltransferase (COG0343; EC 2.4.2.29): MARPU_RS13515 (WP_005221290.1, 367 aa)
- TilS, tRNA(Ile)-lysidine synthase TilS/MesJ or tRNA-C32 2-thiocytidine synthase TtcA (COG0037; EC 6.3.4.19;EC 2.8.1.-): MARPU_RS13225 (WP_005221400.1, 451 aa), MARPU_RS15740 (WP_005223071.1, 299 aa)
- TmcA, tRNA(Met) C34 N-acetyltransferase TmcA (COG1444; EC 2.3.1.193): MARPU_RS04565 (WP_005220258.1, 718 aa)
- Trm4, tRNA-C34 or C48 C5-methylase Trm4/Trm9 (COG0144; EC:2.1.1.229;EC 2.1.1.-): MARPU_RS04155 (WP_005224418.1, 447 aa), MARPU_RS16860 (WP_005223008.1, 506 aa)
- Trm7, tRNA-C32/G34 (ribose-2'-O)-methylase Trm7 (COG0293; EC 2.1.1.205): MARPU_RS11345 (WP_005223630.1, 206 aa)
- TrmA, tRNA/tmRNA/rRNA uracil-C5-methylase, TrmA/RlmC/RlmD family (COG2265; EC 2.1.1.35;EC 2.1.1.189;EC 2.1.1.190): MARPU_RS11490 (WP_005223602.1, 442 aa)
- TrmJ, tRNA-C32,U32 (ribose-2'-O)-methylase TrmJ or a related methyltransferase (COG0565; EC 2.1.1.200): MARPU_RS13430 (WP_005221325.1, 270 aa)
- CmoM, tRNA-U34 5-carboxymethoxyuridine methylase CmoM (COG2227; EC:2.1.1.-): MARPU_RS02145 (WP_005222417.1, 717 aa), MARPU_RS04955 (WP_005220397.1, 241 aa), MARPU_RS06165 (WP_005220884.1, 193 aa), MARPU_RS13365 (WP_005221351.1, 241 aa), MARPU_RS13680 (WP_005221231.1, 233 aa), MARPU_RS14500 (WP_005224028.1, 248 aa)
- TapT, tRNA-U47 aminocarboxypropyltransferase TapT (COG1187; EC:2.5.1.25): MARPU_RS08895 (WP_005224189.1, 276 aa), MARPU_RS12150 (WP_005224779.1, 195 aa)
- TrmL, tRNA(Leu) C34 or U34 (ribose-2'-O)-methylase TrmL, contains SPOUT domain (COG0219; EC 2.1.1.207): MARPU_RS16280 (WP_005224929.1, 156 aa)
- TrmO, tRNA (Thr-GGU) A37 N6-methylase (COG1720; EC 2.1.1.-): MARPU_RS07240 (WP_005223775.1, 237 aa)
- Trm14, tRNA-G6 N2-methylase Trm14 (COG0116; EC 2.1.1.256): MARPU_RS06535 (WP_005221023.1, 728 aa)
- TruA, tRNA-U38,U39,U40 pseudouridine synthase TruA (COG0101; EC 5.4.99.12): MARPU_RS06655 (WP_025275159.1, 260 aa)
- TruB, tRNA-U55 pseudouridine synthase TruB (COG0130; EC 5.4.99.25): MARPU_RS07880 (WP_005223859.1, 307 aa)
- TruD, tRNA(Glu) U13 pseudouridine synthase TruD (COG0585; EC 5.4.99.27): MARPU_RS02635 (WP_005222607.1, 353 aa)
Not found in this genome: MiaE (COG4445), Bud32 (COG3642), Pcc1 (COG2892), Trm11 (COG1041), MnmC (COG4121), CCA1 (COG1746), Cgi121 (COG1617), Gcd14 (COG2519), Pus10 (COG1258), SEN2 (COG1676), SelU (COG2603), Tan1 (COG1818), Thg1 (COG4021), TiaS (COG1571), TmcAL (COG1323), Trl1 (COG5324), Trm5 (COG2520), TrmFO (COG1206), Dcm (COG0270), CmoB (COG0500), TrmK (COG2384), TrmN6 (COG4123), TrmR (COG4122), TrmY (COG1901), Trm1 (COG1867), Trm10 (COG2419), Tyw1 (COG0731), Tyw3 (COG1590),  (COG2117)
